One subsystem of Alcaligenes sp. CHO6 (Dengtongchu/Genome-metabolic-model), a genome-scale metabolic model of Alcaligenes sp. CHO6: 123 reactions and 19 genes.
The model file names no subsystems; reactions are grouped by the subsystem or pathway that their identifiers have in BiGG, VMH, KEGG or MetaCyc, so a group may be only a fragment of its pathway.

- 2-Acyl-sn-glycero-3-phosphoethanolamine (n-C14:0) + ATP + Tetradecanoate (n-C14:0) => AMP + Phosphatidylethanolamine (ditetradecanoyl, n-C14:0) + Diphosphate in the cytosol. 2-acyl-glycerophospho-ethanolamine acyltransferase (n-C14:0), no gene assigned.
- 2-Acyl-sn-glycero-3-phosphoethanolamine (n-C16:0) + ATP + Hexadecanoate (n-C16:0) => AMP + Phosphatidylethanolamine (dihexadecanoyl, n-C16:0) + Diphosphate in the cytosol. 2-acyl-glycerophospho-ethanolamine acyltransferase (n-C16:0) (EC 2.3.1.40), no gene assigned.
- 2-Acyl-sn-glycero-3-phosphoethanolamine (n-C18:0) + ATP + Octadecanoate (n-C18:0) => AMP + Phosphatidylethanolamine (dioctadecanoyl, n-C18:0) + Diphosphate in the cytosol. 2-acyl-glycerophospho-ethanolamine acyltransferase (n-C18:0) (EC 2.3.1.40), no gene assigned.
- 2-Acyl-sn-glycero-3-phosphoethanolamine (n-C18:1) + ATP + Octadecenoate (n-C18:1) => AMP + Phosphatidylethanolamine (dioctadec-11-enoyl, n-C18:1) + Diphosphate in the cytosol. 2-acyl-glycerophospho-ethanolamine acyltransferase (n-C18:1), no gene assigned.
- 2-Acyl-sn-glycero-3-phosphoglycerol (n-C14:0) + ATP + Tetradecanoate (n-C14:0) => AMP + Phosphatidylglycerol (ditetradecanoyl, n-C14:0) + Diphosphate in the cytosol. 2-acyl-glycerophospho-glycerol acyltransferase (n-C14:0), no gene assigned.
- 2-Acyl-sn-glycero-3-phosphoglycerol (n-C16:0) + ATP + Hexadecanoate (n-C16:0) => AMP + Phosphatidylglycerol (dihexadecanoyl, n-C16:0) + Diphosphate in the cytosol. 2-acyl-glycerophospho-glycerol acyltransferase (n-C16:0), no gene assigned.
- 2 Phosphatidylglycerol (dihexadecanoyl, n-C16:0) <=> Cardiolipin (tetrahexadecanoyl, n-C16:0) + Glycerol in the cytosol. Cardiolipin synthase (n-C16:0), no gene assigned.
- CDP-1,2-dihexadecanoylglycerol + Phosphatidylglycerol (dihexadecanoyl, n-C16:0) <=> Cardiolipin (tetrahexadecanoyl, n-C16:0) + CMP + H+ in the cytosol. CLS, no gene assigned.
- 2-Acyl-sn-glycero-3-phosphoglycerol (n-C18:0) + ATP + Octadecanoate (n-C18:0) => AMP + Phosphatidylglycerol (dioctadecanoyl, n-C18:0) + Diphosphate in the cytosol. 2-acyl-glycerophospho-glycerol acyltransferase (n-C18:0), no gene assigned.
- 2-Acyl-sn-glycero-3-phosphoglycerol (n-C18:1) + ATP + Octadecenoate (n-C18:1) => AMP + Phosphatidylglycerol (dioctadec-11-enoyl, n-C18:1) + Diphosphate in the cytosol. 2-acyl-glycerophospho-glycerol acyltransferase (n-C18:1), no gene assigned.
- Dodecanoyl-ACP (n-C12:0ACP) + H+ + Phosphate => Acyl carrier protein + Dodecanoly-phosphate (n-C12:0) in the cytosol. Acyl-(acyl carrier protein):phosphate acyltransferase (C12:0), encoded by WP_003800961.1 or (WP_003800961.1 and WP_003800967.1).
- Dodecanoly-phosphate (n-C12:0) + Glycerol 3-phosphate => 1-dodecanoyl-sn-glycerol 3-phosphate + H+ + Phosphate in the cytosol. Acyl-phosphate:glycerol-3-phosphate acyltransferase (C12:0), encoded by WP_003799629.1.
- 1-dodecanoyl-sn-glycerol 3-phosphate + Dodecanoyl-ACP (n-C12:0ACP) => Acyl carrier protein + 1,2-didodecanoyl-sn-glycerol 3-phosphate in the cytosol. 1-tetradecanoyl-sn-glycerol 3-phosphate O-acyltransferase (n-C12:0) (EC 2.3.1.51), encoded by WP_003803484.1.
- CTP + H+ + 1,2-didodecanoyl-sn-glycerol 3-phosphate => CDP-1,2-didodecanoylglycerol + Diphosphate in the cytosol. CDP-diacylglycerol synthetase (n-C12:0) (EC 2.7.7.41), encoded by WP_003799747.1.
- CDP-1,2-didodecanoylglycerol + Glycerol 3-phosphate => CMP + H+ + Phosphatidylglycerophosphate (didodecanoyl, n-C12:0) in the cytosol. Phosphatidylglycerol synthase (n-C12:0) (EC 2.7.8.5), encoded by WP_003799212.1.
- H2O + Phosphatidylglycerophosphate (didodecanoyl, n-C12:0) => Phosphatidylglycerol (didodecanoyl, n-C12:0) + Phosphate in the cytosol. Phosphatidylglycerol phosphate phosphatase (n-C14:0) (EC 3.1.3.27), encoded by WP_003802366.1.
- CDP-1,2-didodecanoylglycerol + L-Serine => CMP + H+ + Phosphatidylserine (didodecanoyl, n-C12:0) in the cytosol. Phosphatidylserine syntase (n-C12:0) (EC 2.7.8.8), encoded by WP_003801070.1.
- H+ + Phosphatidylserine (didodecanoyl, n-C12:0) => CO2 + Phosphatidylethanolamine (didodecanoyl, n-C12:0) in the cytosol. Phosphatidylserine decarboxylase (n-C12:0) (EC 4.1.1.65), encoded by WP_039943175.1.
- H2O + 1,2-didodecanoyl-sn-glycerol 3-phosphate => 1,2-Diacyl-sn-glycerol (didodecanoyl, n-C12:0) + Phosphate in the cytosol. Phosphatidate phosphatase (n-C12:0), no gene assigned.
- 1,2-Diacyl-sn-glycerol (didodecanoyl, n-C12:0) + ATP => ADP + H+ + 1,2-didodecanoyl-sn-glycerol 3-phosphate in the cytosol. Diacylglycerol kinase (n-C12:0), encoded by WP_003802355.1.
- Dodecanoly-phosphate (n-C12:0) + H2O => Dodecanoate (n-C12:0) + 2 H+ + Phosphate in the cytosol. Acylphosphatase (C12:0), encoded by WP_003804883.1.
- H+ + Phosphate + Cis-tetradec-7-enoyl-[acyl-carrier protein] (n-C14:1) => Acyl carrier protein + Tetradecanoyl-phosphate (n-C14:1) in the cytosol. Acyl-(acyl carrier protein):phosphate acyltransferase (C14:1), encoded by WP_003800961.1 or (WP_003800961.1 and WP_003800967.1).
- Glycerol 3-phosphate + Tetradecanoyl-phosphate (n-C14:1) => 1-tetradec-7-enoyl-sn-glycerol 3-phosphate + H+ + Phosphate in the cytosol. Acyl-phosphate:glycerol-3-phosphate acyltransferase (C14:1), encoded by WP_003799629.1.
- 1-tetradec-7-enoyl-sn-glycerol 3-phosphate + Cis-tetradec-7-enoyl-[acyl-carrier protein] (n-C14:1) => Acyl carrier protein + 1,2-ditetradec-7-enoyl-sn-glycerol 3-phosphate in the cytosol. 1-tetradec-7-enoyl-sn-glycerol 3-phosphate O-acyltransferase (n-C14:1) (EC 2.3.1.51), encoded by WP_003803484.1.
- CTP + H+ + 1,2-ditetradec-7-enoyl-sn-glycerol 3-phosphate => CDP-1,2-ditetradec-7-enoylglycerol + Diphosphate in the cytosol. CDP-diacylglycerol synthetase (n-C14:1) (EC 2.7.7.41), encoded by WP_003799747.1.
- CDP-1,2-ditetradec-7-enoylglycerol + Glycerol 3-phosphate => CMP + H+ + Phosphatidylglycerophosphate (ditetradec-7-enoyl, n-C14:1) in the cytosol. Phosphatidylglycerol synthase (n-C14:1), encoded by WP_003799212.1.
- H2O + Phosphatidylglycerophosphate (ditetradec-7-enoyl, n-C14:1) => Phosphatidylglycerol (ditetradec-7-enoyl, n-C14:1) + Phosphate in the cytosol. Phosphatidylglycerol phosphate phosphatase (n-C14:1), encoded by WP_003802366.1.
- CDP-1,2-ditetradec-7-enoylglycerol + L-Serine => CMP + H+ + Phosphatidylserine (ditetradec-7-enoyl, n-C14:1) in the cytosol. Phosphatidylserine syntase (n-C14:1), encoded by WP_003801070.1.
- H+ + Phosphatidylserine (ditetradec-7-enoyl, n-C14:1) => CO2 + Phosphatidylethanolamine (ditetradec-7-enoyl, n-C14:1) in the cytosol. Phosphatidylserine decarboxylase (n-C14:1), encoded by WP_039943175.1.
- H2O + 1,2-ditetradec-7-enoyl-sn-glycerol 3-phosphate => 1,2-Diacyl-sn-glycerol (ditetradec-7-enoyl, n-C14:1) + Phosphate in the cytosol. Phosphatidate phosphatase (n-C14:1), no gene assigned.
- 1,2-Diacyl-sn-glycerol (ditetradec-7-enoyl, n-C14:1) + ATP => ADP + H+ + 1,2-ditetradec-7-enoyl-sn-glycerol 3-phosphate in the cytosol. Diacylglycerol kinase (n-C14:1), encoded by WP_003802355.1.
- H2O + Tetradecanoyl-phosphate (n-C14:1) => 2 H+ + Phosphate + Tetradecenoate (n-C14:1) in the cytosol. Acylphosphatase (C14:1), encoded by WP_003804883.1.
- H+ + Cis-hexadec-9-enoyl-[acyl-carrier protein] (n-C16:1) + Phosphate => Acyl carrier protein + Hexadecanoyl-phosphate (n-C16:1) in the cytosol. Acyl-(acyl carrier protein):phosphate acyltransferase (C16:1), encoded by WP_003800961.1 or (WP_003800961.1 and WP_003800967.1).
- Glycerol 3-phosphate + Hexadecanoyl-phosphate (n-C16:1) => 1-hexadec-9-enoyl-sn-glycerol 3-phosphate + H+ + Phosphate in the cytosol. Acyl-phosphate:glycerol-3-phosphate acyltransferase (C16:1), encoded by WP_003799629.1.
- 1-hexadec-9-enoyl-sn-glycerol 3-phosphate + Cis-hexadec-9-enoyl-[acyl-carrier protein] (n-C16:1) => Acyl carrier protein + 1,2-dihexadec-9-enoyl-sn-glycerol 3-phosphate in the cytosol. 1-hexadec-7-enoyl-sn-glycerol 3-phosphate O-acyltransferase (n-C16:1) (EC 2.3.1.51), encoded by WP_003803484.1.
- CTP + H+ + 1,2-dihexadec-9-enoyl-sn-glycerol 3-phosphate => CDP-1,2-dihexadec-9-enoylglycerol + Diphosphate in the cytosol. CDP-diacylglycerol synthetase (n-C16:1) (EC 2.7.7.41), encoded by WP_003799747.1.
- CDP-1,2-dihexadec-9-enoylglycerol + Glycerol 3-phosphate => CMP + H+ + Phosphatidylglycerophosphate (dihexadec-9-enoyl, n-C16:1) in the cytosol. Phosphatidylglycerol synthase (n-C16:1) (EC 2.7.8.5), encoded by WP_003799212.1.
- H2O + Phosphatidylglycerophosphate (dihexadec-9-enoyl, n-C16:1) => Phosphatidylglycerol (dihexadec-9-enoyl, n-C16:1) + Phosphate in the cytosol. Phosphatidylglycerol phosphate phosphatase (n-C16:1) (EC 3.1.3.27), encoded by WP_003802366.1.
- CDP-1,2-dihexadec-9-enoylglycerol + L-Serine => CMP + H+ + Phosphatidylserine (dihexadec-9-enoyl, n-C16:1) in the cytosol. Phosphatidylserine syntase (n-C16:1) (EC 2.7.8.8), encoded by WP_003801070.1.
- H+ + Phosphatidylserine (dihexadec-9-enoyl, n-C16:1) => CO2 + Phosphatidylethanolamine (dihexadec-9enoyl, n-C16:1) in the cytosol. Phosphatidylserine decarboxylase (n-C16:1) (EC 4.1.1.65), encoded by WP_039943175.1.
- H2O + 1,2-dihexadec-9-enoyl-sn-glycerol 3-phosphate => 1,2-Diacyl-sn-glycerol (dihexadec-9-enoyl, n-C16:1) + Phosphate in the cytosol. Phosphatidate phosphatase (n-C16:1), no gene assigned.
- 1,2-Diacyl-sn-glycerol (dihexadec-9-enoyl, n-C16:1) + ATP => ADP + H+ + 1,2-dihexadec-9-enoyl-sn-glycerol 3-phosphate in the cytosol. Diacylglycerol kinase (n-C16:1), encoded by WP_003802355.1.
- H2O + Hexadecanoyl-phosphate (n-C16:1) => 2 H+ + Hexadecenoate (n-C16:1) + Phosphate in the cytosol. Acylphosphatase (C16:1), encoded by WP_003804883.1.
- 1,2-Diacyl-sn-glycerol (ditetradecanoyl, n-C14:0) + ATP => ADP + H+ + 1,2-ditetradecanoyl-sn-glycerol 3-phosphate in the cytosol. Diacylglycerol kinase (n-C14:0), encoded by WP_003802355.1.
- CTP + H+ + 1,2-ditetradecanoyl-sn-glycerol 3-phosphate => CDP-1,2-ditetradecanoylglycerol + Diphosphate in the cytosol. CDP-diacylglycerol synthetase (n-C14:0) (EC 2.7.7.41), encoded by WP_003799747.1.
- CDP-1,2-ditetradecanoylglycerol + Glycerol 3-phosphate => CMP + H+ + Phosphatidylglycerophosphate (ditetradecanoyl, n-C14:0) in the cytosol. Phosphatidylglycerol synthase (n-C14:0), encoded by WP_003799212.1.
- H2O + Phosphatidylglycerophosphate (ditetradecanoyl, n-C14:0) => Phosphatidylglycerol (ditetradecanoyl, n-C14:0) + Phosphate in the cytosol. Phosphatidylglycerol phosphate phosphatase (n-C14:0), encoded by WP_003802366.1.
- 1,2-Diacyl-sn-glycerol (dihexadecanoyl, n-C16:0) + ATP => ADP + H+ + 1,2-dihexadecanoyl-sn-glycerol 3-phosphate in the cytosol. Diacylglycerol kinase (n-C16:0) (EC 2.7.1.107), encoded by WP_003802355.1.
- CTP + H+ + 1,2-dihexadecanoyl-sn-glycerol 3-phosphate => CDP-1,2-dihexadecanoylglycerol + Diphosphate in the cytosol. CDP-diacylglycerol synthetase (n-C16:0) (EC 2.7.7.41), encoded by WP_003799747.1.
- CDP-1,2-dihexadecanoylglycerol + Myo-Inositol => CMP + H+ + Phosphatidyl 1D myo inositol in the cytosol. CDPPT160, no gene assigned.
- CDP-1,2-dihexadecanoylglycerol + Glycerol 3-phosphate => CMP + H+ + Phosphatidylglycerophosphate (dihexadecanoyl, n-C16:0) in the cytosol. Phosphatidylglycerol synthase (n-C16:0) (EC 2.7.8.5), encoded by WP_003799212.1.
- H2O + Phosphatidylglycerophosphate (dihexadecanoyl, n-C16:0) => Phosphatidylglycerol (dihexadecanoyl, n-C16:0) + Phosphate in the cytosol. Phosphatidylglycerol phosphate phosphatase (n-C16:0) (EC 3.1.3.27), encoded by WP_003802366.1.
- 1,2-Diacyl-sn-glycerol (dioctadecanoyl, n-C18:0) + ATP => ADP + H+ + 1,2-dioctadecanoyl-sn-glycerol 3-phosphate in the cytosol. Diacylglycerol kinase (n-C18:0), encoded by WP_003802355.1.
- CTP + H+ + 1,2-dioctadecanoyl-sn-glycerol 3-phosphate => CDP-1,2-dioctadecanoylglycerol + Diphosphate in the cytosol. CDP-diacylglycerol synthetase (n-C18:0) (EC 2.7.7.41), encoded by WP_003799747.1.
- CDP-1,2-dioctadecanoylglycerol + Glycerol 3-phosphate => CMP + H+ + Phosphatidylglycerophosphate (dioctadecanoyl, n-C18:0) in the cytosol. Phosphatidylglycerol synthase (n-C18:0) (EC 2.7.8.5), encoded by WP_003799212.1.
- H2O + Phosphatidylglycerophosphate (dioctadecanoyl, n-C18:0) => Phosphatidylglycerol (dioctadecanoyl, n-C18:0) + Phosphate in the cytosol. Phosphatidylglycerol phosphate phosphatase (n-C18:0) (EC 3.1.3.27), encoded by WP_003802366.1.
- 1,2-Diacyl-sn-glycerol (dioctadec-11-enoyl, n-C18:1) + ATP => ADP + H+ + 1,2-dioctadec-11-enoyl-sn-glycerol 3-phosphate in the cytosol. Diacylglycerol kinase (n-C18:1), encoded by WP_003802355.1.
- CTP + H+ + 1,2-dioctadec-11-enoyl-sn-glycerol 3-phosphate => CDP-1,2-dioctadec-11-enoylglycerol + Diphosphate in the cytosol. CDP-diacylglycerol synthetase (n-C18:1) (EC 2.7.7.41), encoded by WP_003799747.1.
- CDP-1,2-dioctadec-11-enoylglycerol + Glycerol 3-phosphate => CMP + H+ + Phosphatidylglycerophosphate (dioctadec-11-enoyl, n-C18:1) in the cytosol. Phosphatidylglycerol synthase (n-C18:1) (EC 2.7.8.5), encoded by WP_003799212.1.
- H2O + Phosphatidylglycerophosphate (dioctadec-11-enoyl, n-C18:1) => Phosphatidylglycerol (dioctadec-11-enoyl, n-C18:1) + Phosphate in the cytosol. Phosphatidylglycerol phosphate phosphatase (n-C18:1) (EC 3.1.3.27), encoded by WP_003802366.1.
- Sn-Glycero-3-phosphocholine + H2O => Choline + Glycerol 3-phosphate + H+ in the cytosol. Glycerophosphodiester phosphodiesterase (Glycerophosphocholine) (EC 3.1.4.2, 3.1.4.46), encoded by WP_336579705.1.
- Dodecanoyl-ACP (n-C12:0ACP) + Glycerol 3-phosphate => 1-dodecanoyl-sn-glycerol 3-phosphate + Acyl carrier protein in the cytosol. Glycerol-3-phosphate acyltransferase (C12:0) (EC 2.3.1.15), encoded by WP_003800961.1.
- Glycerol 3-phosphate + Cis-tetradec-7-enoyl-[acyl-carrier protein] (n-C14:1) => 1-tetradec-7-enoyl-sn-glycerol 3-phosphate + Acyl carrier protein in the cytosol. Glycerol-3-phosphate acyltransferase (C14:1) (EC 2.3.1.15), encoded by WP_003800961.1.
- Glycerol 3-phosphate + Cis-hexadec-9-enoyl-[acyl-carrier protein] (n-C16:1) => 1-hexadec-9-enoyl-sn-glycerol 3-phosphate + Acyl carrier protein in the cytosol. Glycerol-3-phosphate acyltransferase (C16:1) (EC 2.3.1.15), encoded by WP_003800961.1.
- Dihydroxyacetone phosphate + H+ + NADH <=> Glycerol 3-phosphate + NAD+ in the cytosol. Glycerol 3 phosphate dehydrogenase  NAD (EC 1.1.1.8, 1.1.1.94), encoded by WP_336579803.1 or WP_442892608.1.
- Glycerol 3-phosphate + Menaquinone 7 => Dihydroxyacetone phosphate + Menaquinol 7 in the cytosol. Glycerol 3 phosphate dehydrogenase  menaquinone 7, encoded by WP_039943995.1.
- Glycerophosphoserine + H2O => Glycerol 3-phosphate + H+ + L-Serine in the cytosol. Glycerophosphodiester phosphodiesterase (Glycerophosphoserine) (EC 3.1.4.46), encoded by WP_336579705.1.
- Sn-Glycero-3-phospho-1-inositol + H2O => Glycerol 3-phosphate + H+ + Myo-Inositol in the cytosol. Glycerophosphodiester phosphodiesterase (Glycerophosphoinositol) (EC 3.1.4.44), encoded by WP_336579705.1.
- 2-dodecanoyl-sn-glycerol 3-phosphate + H2O => Dodecanoate (n-C12:0) + Glycerol 3-phosphate + 2 H+ in the cytosol. Lysophospholipase L2 (2-acylglycerophosphotidate, n-C12:0) (EC 3.1.1.5), no gene assigned.
- 2-tetradec-7-enoyl-sn-glycerol 3-phosphate + H2O => Glycerol 3-phosphate + 2 H+ + Tetradecenoate (n-C14:1) in the cytosol. Lysophospholipase L2 (2-acylglycerophosphotidate, n-C14:1) (EC 3.1.1.5), no gene assigned.
- 2-hexadec-9-enoyl-sn-glycerol 3-phosphate + H2O => Glycerol 3-phosphate + 2 H+ + Hexadecenoate (n-C16:1) in the cytosol. Lysophospholipase L2 (2-acylglycerophosphotidate, n-C16:1), no gene assigned.
- 2-Acyl-sn-glycero-3-phosphoethanolamine (n-C12:0) + H2O => Dodecanoate (n-C12:0) + Sn-Glycero-3-phosphoethanolamine + H+ in the cytosol. Lysophospholipase L2 (2-acylglycerophosphoethanolamine, n-C12:0), no gene assigned.
- Sn-Glycero-3-phosphoethanolamine + H2O => Ethanolamine + Glycerol 3-phosphate + H+ in the cytosol. Glycerophosphodiester phosphodiesterase (Glycerophosphoethanolamine) (EC 3.1.4.2, 3.1.4.46), encoded by WP_336579705.1.
- 2-Acyl-sn-glycero-3-phosphoethanolamine (n-C14:1) + H2O => Sn-Glycero-3-phosphoethanolamine + H+ + Tetradecenoate (n-C14:1) in the cytosol. Lysophospholipase L2 (2-acylglycerophosphoethanolamine, n-C14:1), no gene assigned.
- 2-Acyl-sn-glycero-3-phosphoethanolamine (n-C16:1) + H2O => Sn-Glycero-3-phosphoethanolamine + H+ + Hexadecenoate (n-C16:1) in the cytosol. Lysophospholipase L2 (2-acylglycerophosphoethanolamine, n-C16:1), no gene assigned.
- 2-Acyl-sn-glycero-3-phosphoglycerol (n-C12:0) + H2O => Dodecanoate (n-C12:0) + Glycerophosphoglycerol + H+ in the cytosol. Lysophospholipase L2 (2-acylglycerophosphoglycerol, n-C12:0), no gene assigned.
- Glycerophosphoglycerol + H2O => Glycerol 3-phosphate + Glycerol + H+ in the cytosol. Glycerophosphodiester phosphodiesterase (Glycerophosphoglycerol) (EC 3.1.4.46), encoded by WP_336579705.1.
- 2-Acyl-sn-glycero-3-phosphoglycerol (n-C14:1) + H2O => Glycerophosphoglycerol + H+ + Tetradecenoate (n-C14:1) in the cytosol. Lysophospholipase L2 (2-acylglycerophosphoglycerol, n-C14:1), no gene assigned.
- 2-Acyl-sn-glycero-3-phosphoglycerol (n-C16:1) + H2O => Glycerophosphoglycerol + H+ + Hexadecenoate (n-C16:1) in the cytosol. Lysophospholipase L2 (2-acylglycerophosphoglycerol, n-C16:1), no gene assigned.
- H2O + Phosphatidylglycerophosphate (didodecanoyl, n-C12:0) => Phosphatidylglycerol (didodecanoyl, n-C12:0) + Phosphate in the periplasm. Phosphatidylglycerol phosphate phosphatase (periplasm, n-C14:0) (EC 3.1.3.27), encoded by WP_003802366.1.
- 2 Phosphatidylglycerol (didodecanoyl, n-C12:0) <=> Cardiolipin (tetradodecanoyl, n-C12:0) + Glycerol in the periplasm. Cardiolipin synthase (periplasmic, n-C12:0), encoded by WP_003802724.1 or WP_003805185.1 or WP_336580160.1.
- Cardiolipin (tetradodecanoyl, n-C12:0) + H2O => H+ + 1,2-didodecanoyl-sn-glycerol 3-phosphate + Phosphatidylglycerol (didodecanoyl, n-C12:0) in the periplasm. Cardiolipin hydrolase (periplasm, n-C12:0), no gene assigned.
- H2O + 1,2-didodecanoyl-sn-glycerol 3-phosphate => 2-dodecanoyl-sn-glycerol 3-phosphate + Dodecanoate (n-C12:0) in the periplasm. Phospholipase A1 (phosphatidate, n-C12:0) (periplasm) (EC 3.1.1.32), encoded by WP_336579761.1.
- H2O + 1,2-didodecanoyl-sn-glycerol 3-phosphate => 1-dodecanoyl-sn-glycerol 3-phosphate + Dodecanoate (n-C12:0) + H+ in the periplasm. Phospholipase A2 (phosphatidate, n-C12:0) (periplasm) (EC 3.1.1.4), encoded by WP_336579761.1.
- 1-dodecanoyl-sn-glycerol 3-phosphate + H2O => Dodecanoate (n-C12:0) + Glycerol 3-phosphate + H+ in the periplasm. Lysophospholipase L1 (2-acylglycerophosphotidate, n-C12:0) (periplasm) (EC 3.1.1.5), no gene assigned.
- H2O + Phosphatidylglycerol (didodecanoyl, n-C12:0) => 2-Acyl-sn-glycero-3-phosphoglycerol (n-C12:0) + Dodecanoate (n-C12:0) + H+ in the periplasm. Phospholipase A1 (phosphatidylglycerol, n-C12:0) (periplasm), encoded by WP_336579761.1.
- 2 Phosphatidylglycerol (ditetradecanoyl, n-C14:0) <=> Cardiolipin (tetratetradecanoyl, n-C14:0) + Glycerol in the periplasm. Cardiolipin synthase (periplasmic, n-C14:0), encoded by WP_003802724.1 or WP_003805185.1 or WP_336580160.1.
- Cardiolipin (tetratetradecanoyl, n-C14:0) + H2O => H+ + 1,2-ditetradecanoyl-sn-glycerol 3-phosphate + Phosphatidylglycerol (ditetradecanoyl, n-C14:0) in the periplasm. Cardiolipin hydrolase (periplasm, n-C14:0), no gene assigned.
- H2O + 1,2-ditetradecanoyl-sn-glycerol 3-phosphate => 1,2-Diacyl-sn-glycerol (ditetradecanoyl, n-C14:0) + Phosphate in the periplasm. Phosphatidate phosphatase (periplasmic, n-C14:0), no gene assigned.
- H2O + Phosphatidylglycerol (ditetradecanoyl, n-C14:0) => 2-Acyl-sn-glycero-3-phosphoglycerol (n-C14:0) + H+ + Tetradecanoate (n-C14:0) in the periplasm. Phospholipase A1 (phosphatidylglycerol, n-C14:0) (periplasm), encoded by WP_336579761.1.
- 2 Phosphatidylglycerol (ditetradec-7-enoyl, n-C14:1) <=> Cardiolipin (tetratetradec-7-enoyl, n-C14:1) + Glycerol in the periplasm. Cardiolipin synthase (periplasmic, n-C14:1), encoded by WP_003802724.1 or WP_003805185.1 or WP_336580160.1.
- Cardiolipin (tetratetradec-7-enoyl, n-C14:1) + H2O => H+ + 1,2-ditetradec-7-enoyl-sn-glycerol 3-phosphate + Phosphatidylglycerol (ditetradec-7-enoyl, n-C14:1) in the periplasm. Cardiolipin hydrolase (periplasm, n-C14:1), no gene assigned.
- H2O + 1,2-ditetradec-7-enoyl-sn-glycerol 3-phosphate => 2-tetradec-7-enoyl-sn-glycerol 3-phosphate + Tetradecenoate (n-C14:1) in the periplasm. Phospholipase A1 (phosphatidate, n-C14:1) (periplasm) (EC 3.1.1.32), encoded by WP_336579761.1.
- H2O + Phosphatidylglycerol (ditetradec-7-enoyl, n-C14:1) => 2-Acyl-sn-glycero-3-phosphoglycerol (n-C14:1) + H+ + Tetradecenoate (n-C14:1) in the periplasm. Phospholipase A1 (phosphatidylglycerol, n-C14:1) (periplasm), encoded by WP_336579761.1.
- 2 Phosphatidylglycerol (dihexadecanoyl, n-C16:0) <=> Cardiolipin (tetrahexadecanoyl, n-C16:0) + Glycerol in the periplasm. Cardiolipin synthase (periplasmic, n-C16:0), encoded by WP_003802724.1 or WP_003805185.1 or WP_336580160.1.
- Cardiolipin (tetrahexadecanoyl, n-C16:0) + H2O => H+ + 1,2-dihexadecanoyl-sn-glycerol 3-phosphate + Phosphatidylglycerol (dihexadecanoyl, n-C16:0) in the periplasm. Cardiolipin hydrolase (periplasm, n-C16:0), no gene assigned.
- H2O + 1,2-dihexadecanoyl-sn-glycerol 3-phosphate => 1,2-Diacyl-sn-glycerol (dihexadecanoyl, n-C16:0) + Phosphate in the periplasm. Phosphatidate phosphatase (periplasmic, n-C16:0) (EC 3.1.3.4), no gene assigned.
- H2O + Phosphatidylglycerol (dihexadecanoyl, n-C16:0) => 2-Acyl-sn-glycero-3-phosphoglycerol (n-C16:0) + H+ + Hexadecanoate (n-C16:0) in the periplasm. Phospholipase A1 (phosphatidylglycerol, n-C16:0) (periplasm), encoded by WP_336579761.1.
- 2 Phosphatidylglycerol (dihexadec-9-enoyl, n-C16:1) <=> Cardiolipin (tetrahexadec-9-enoyl, n-C16:1) + Glycerol in the periplasm. Cardiolipin synthase (periplasmic, n-C16:1), encoded by WP_003802724.1 or WP_003805185.1 or WP_336580160.1.
- Cardiolipin (tetrahexadec-9-enoyl, n-C16:1) + H2O => H+ + 1,2-dihexadec-9-enoyl-sn-glycerol 3-phosphate + Phosphatidylglycerol (dihexadec-9-enoyl, n-C16:1) in the periplasm. Cardiolipin hydrolase (periplasm, n-C16:1), no gene assigned.
- H2O + 1,2-dihexadec-9-enoyl-sn-glycerol 3-phosphate => 2-hexadec-9-enoyl-sn-glycerol 3-phosphate + Hexadecenoate (n-C16:1) in the periplasm. Phospholipase A1 (phosphatidate, n-C16:1) (periplasm), encoded by WP_336579761.1.
- H2O + Phosphatidylglycerol (dihexadec-9-enoyl, n-C16:1) => 2-Acyl-sn-glycero-3-phosphoglycerol (n-C16:1) + H+ + Hexadecenoate (n-C16:1) in the periplasm. Phospholipase A1 (phosphatidylglycerol, n-C16:1) (periplasm), encoded by WP_336579761.1.
- 2 Phosphatidylglycerol (dioctadecanoyl, n-C18:0) <=> Cardiolipin (tetraoctadecanoyl, n-C18:0) + Glycerol in the periplasm. Cardiolipin synthase (periplasmic, n-C18:0), encoded by WP_003802724.1 or WP_003805185.1 or WP_336580160.1.
- Cardiolipin (tetraoctadecanoyl, n-C18:0) + H2O => H+ + 1,2-dioctadecanoyl-sn-glycerol 3-phosphate + Phosphatidylglycerol (dioctadecanoyl, n-C18:0) in the periplasm. Cardiolipin hydrolase (periplasm, n-C18:0), no gene assigned.
- H2O + 1,2-dioctadecanoyl-sn-glycerol 3-phosphate => 1,2-Diacyl-sn-glycerol (dioctadecanoyl, n-C18:0) + Phosphate in the periplasm. Phosphatidate phosphatase (periplasmic, n-C18:0), no gene assigned.
- H2O + Phosphatidylglycerol (dioctadecanoyl, n-C18:0) => 2-Acyl-sn-glycero-3-phosphoglycerol (n-C18:0) + H+ + Octadecanoate (n-C18:0) in the periplasm. Phospholipase A1 (phosphatidylglycerol, n-C18:0) (periplasm), encoded by WP_336579761.1.
- 2 Phosphatidylglycerol (dioctadec-11-enoyl, n-C18:1) <=> Cardiolipin (tetraoctadec-11-enoyl, n-C18:1) + Glycerol in the periplasm. Cardiolipin synthase (periplasmic, n-C18:1), encoded by WP_003802724.1 or WP_003805185.1 or WP_336580160.1.
- Cardiolipin (tetraoctadec-11-enoyl, n-C18:1) + H2O => H+ + 1,2-dioctadec-11-enoyl-sn-glycerol 3-phosphate + Phosphatidylglycerol (dioctadec-11-enoyl, n-C18:1) in the periplasm. Cardiolipin hydrolase (periplasm, n-C18:1), no gene assigned.
- H2O + 1,2-dioctadec-11-enoyl-sn-glycerol 3-phosphate => 1,2-Diacyl-sn-glycerol (dioctadec-11-enoyl, n-C18:1) + Phosphate in the periplasm. Phosphatidate phosphatase (periplasmic, n-C18:1), no gene assigned.
- H2O + Phosphatidylglycerol (dioctadec-11-enoyl, n-C18:1) => 2-Acyl-sn-glycero-3-phosphoglycerol (n-C18:1) + H+ + Octadecenoate (n-C18:1) in the periplasm. Phospholipase A1 (phosphatidylglycerol, n-C18:1) (periplasm), encoded by WP_336579761.1.
- H2O + Phosphatidylglycerophosphate (ditetradecanoyl, n-C14:0) => Phosphatidylglycerol (ditetradecanoyl, n-C14:0) + Phosphate in the periplasm. Phosphatidylglycerol phosphate phosphatase (periplasm, n-C14:0), encoded by WP_003802366.1.
- H2O + Phosphatidylglycerophosphate (ditetradec-7-enoyl, n-C14:1) => Phosphatidylglycerol (ditetradec-7-enoyl, n-C14:1) + Phosphate in the periplasm. Phosphatidylglycerol phosphate phosphatase (periplasm, n-C14:1), encoded by WP_003802366.1.
- H2O + Phosphatidylglycerophosphate (dihexadecanoyl, n-C16:0) => Phosphatidylglycerol (dihexadecanoyl, n-C16:0) + Phosphate in the periplasm. Phosphatidylglycerol phosphate phosphatase (periplasm, n-C16:0) (EC 3.1.3.27), encoded by WP_003802366.1.
- H2O + Phosphatidylglycerophosphate (dihexadec-9-enoyl, n-C16:1) => Phosphatidylglycerol (dihexadec-9-enoyl, n-C16:1) + Phosphate in the periplasm. Phosphatidylglycerol phosphate phosphatase (periplasm, n-C16:1) (EC 3.1.3.27), encoded by WP_003802366.1.
- H2O + Phosphatidylglycerophosphate (dioctadecanoyl, n-C18:0) => Phosphatidylglycerol (dioctadecanoyl, n-C18:0) + Phosphate in the periplasm. Phosphatidylglycerol phosphate phosphatase (periplasm, n-C18:0) (EC 3.1.3.27), encoded by WP_003802366.1.
- H2O + Phosphatidylglycerophosphate (dioctadec-11-enoyl, n-C18:1) => Phosphatidylglycerol (dioctadec-11-enoyl, n-C18:1) + Phosphate in the periplasm. Phosphatidylglycerol phosphate phosphatase (periplasm, n-C18:1) (EC 3.1.3.27), encoded by WP_003802366.1.
- H2O + Phosphatidylethanolamine (didodecanoyl, n-C12:0) => 2-Acyl-sn-glycero-3-phosphoethanolamine (n-C12:0) + Dodecanoate (n-C12:0) + H+ in the periplasm. Phospholipase A1 (phosphatidylethanolamine, n-C12:0) (periplasm), encoded by WP_336579761.1.
- H2O + Phosphatidylethanolamine (ditetradecanoyl, n-C14:0) => 2-Acyl-sn-glycero-3-phosphoethanolamine (n-C14:0) + H+ + Tetradecanoate (n-C14:0) in the periplasm. Phospholipase A1 (phosphatidylethanolamine, n-C14:0) (periplasm), encoded by WP_336579761.1.
- H2O + Phosphatidylethanolamine (ditetradec-7-enoyl, n-C14:1) => 2-Acyl-sn-glycero-3-phosphoethanolamine (n-C14:1) + H+ + Tetradecenoate (n-C14:1) in the periplasm. Phospholipase A1 (phosphatidylethanolamine, n-C14:1) (periplasm), encoded by WP_336579761.1.
- H2O + Phosphatidylethanolamine (dihexadecanoyl, n-C16:0) => 2-Acyl-sn-glycero-3-phosphoethanolamine (n-C16:0) + H+ + Hexadecanoate (n-C16:0) in the periplasm. Phospholipase A1 (phosphatidylethanolamine, n-C16:0) (periplasm) (EC 3.1.1.32), encoded by WP_336579761.1.
- H2O + Phosphatidylethanolamine (dihexadec-9enoyl, n-C16:1) => 2-Acyl-sn-glycero-3-phosphoethanolamine (n-C16:1) + H+ + Hexadecenoate (n-C16:1) in the periplasm. Phospholipase A1 (phosphatidylethanolamine, n-C16:1) (periplasm), encoded by WP_336579761.1.
- H2O + Phosphatidylethanolamine (dioctadecanoyl, n-C18:0) => 2-Acyl-sn-glycero-3-phosphoethanolamine (n-C18:0) + H+ + Octadecanoate (n-C18:0) in the periplasm. Phospholipase A1 (phosphatidylethanolamine, n-C18:0) (periplasm) (EC 3.1.1.32), encoded by WP_336579761.1.
- H2O + Phosphatidylethanolamine (dioctadec-11-enoyl, n-C18:1) => 2-Acyl-sn-glycero-3-phosphoethanolamine (n-C18:1) + H+ + Octadecenoate (n-C18:1) in the periplasm. Phospholipase A1 (phosphatidylethanolamine, n-C18:1) (periplasm), encoded by WP_336579761.1.

Subsystem: Glycerophospholipid metabolism